L-kynurenine degradation in Pseudomonas spelaei

Class: Amino-acid degradation. Proteins placed by automatic annotation (unreviewed entries).

Sub-pathway: L-alanine and anthranilate from L-kynurenine
Step 1 of 1: kynureninase (EC 3.7.1.3). Genes: kynU (GNF76_16255, A0A6I3W6Z0)
  3-hydroxy-L-kynurenine + H2O = 3-hydroxyanthranilate + L-alanine + H(+) [RHEA:25143]
  L-kynurenine + H2O = anthranilate + L-alanine + H(+) [RHEA:16813]
